EMBL GEMs Prevotella fusca JCM 17724 W1435: Folate Metabolism
Organism: Prevotella fusca JCM 17724 W1435
12 reactions and 12 genes.
The model file names no subsystems; reactions are grouped by the subsystem or pathway that their identifiers have in BiGG, VMH, KEGG or MetaCyc, so a group may be only a fragment of its pathway.

1. Formimidoyltransferase cyclodeaminase reversible (FTCD), EC 4.3.1.4
   2 H+ + 5forthf c => 5,10-Methenyltetrahydrofolate + Ammonium  (cytosol)

2. Methenyltetrahydrofolate cyclohydrolase (MTHFC), EC 3.5.4.9
   H2O + 5,10-Methenyltetrahydrofolate <=> 10-Formyltetrahydrofolate + H+  (cytosol)
   Genes: WP_025078640.1 or WP_050696307.1

3. Methylenetetrahydrofolate dehydrogenase (NADP) (MTHFD), EC 1.5.1.5
   5,10-Methylenetetrahydrofolate + NADP+ <=> 5,10-Methenyltetrahydrofolate + NADPH  (cytosol)
   Genes: WP_025078640.1

4. Tetrahydrofolate aminomethyltransferase (THFAT), EC 2.1.2.10
   H2O + 5,10-Methenyltetrahydrofolate => 5-Formyltetrahydrofolate + H+  (cytosol)
   Genes: WP_025078827.1

5. 5 formethyltetrahydrofolate cyclo ligase (FTHFCL), EC 6.3.3.2
   5-Formyltetrahydrofolate + ATP => ADP + 5,10-Methenyltetrahydrofolate + Phosphate  (cytosol)
   Genes: WP_050695989.1

6. 5-Formyltetrahydrofolate (GLUFT), EC 2.1.2.5
   5-Formyltetrahydrofolate + L-Glutamate + H+ => 5,6,7,8-Tetrahydrofolate + N-Formyl-L-glutamate  (cytosol)
   Genes: WP_025078319.1

7. Formate-tetrahydrofolate ligase (FTHFLi), EC 6.3.4.3
   ATP + Formate + 5,6,7,8-Tetrahydrofolate => 10-Formyltetrahydrofolate + ADP + Phosphate  (cytosol)
   Genes: WP_025078640.1 or WP_050696307.1

8. Formimidoyltransferase cyclodeaminase (GLUFORT), EC 4.3.1.4
   L-Glutamate + 5forthf c <=> H+ + 5,6,7,8-Tetrahydrofolate + N-Formimidoyl-L-glutamate  (cytosol)
   Genes: WP_025078319.1

9. Glycine Cleavage System (GLYCL), EC 2.1.2.10
   Glycine + NAD+ + 5,6,7,8-Tetrahydrofolate => CO2 + 5,10-Methylenetetrahydrofolate + NADH + Ammonium  (cytosol)
   Genes: WP_025079151.1 and WP_025079152.1 and WP_025079153.1 and WP_025079154.1 and WP_050696281.1

10. Glycolaldehyde dehydrogenase (GCALDD), EC 1.2.1.21
   Glycolaldehyde + H2O + NAD+ => Glycolate + 2 H+ + NADH  (cytosol)

11. 2-amino-4-hydroxy-6-hydroxymethyldihydropteridine diphosphokinase (HPPK)
   ATP + 2 Amino 4 hydroxy 6 hydroxymethyl 7 8 dihydropteridine => AMP + H+ + 2 Amino 4 hydroxy 6 hydroxymethyl 7 8 dihydropteridine diphosphate  (cytosol)
   Genes: WP_025077593.1

12. Dihydropteroate synthase (FOLD3), EC 2.5.1.15
   4-Aminobenzoate + 2 Amino 4 hydroxy 6 hydroxymethyl 7 8 dihydropteridine diphosphate => Dihydropteroate + Diphosphate  (cytosol)
   Genes: WP_050695902.1